# Vesicle trafficking > clathrin coated vesicle (CCV) machinery > CCV accessory factors

Organism: Ostreococcus lucimarinus
Source: MapMan bin assignment (Mercator4 X4, Ensembl Plants 39)

Vesicle trafficking > clathrin coated vesicle (CCV) machinery > CCV accessory factors > MTV1 protein (1):
- OSTLU_29866 (predicted protein)

Vesicle trafficking > clathrin coated vesicle (CCV) machinery > CCV accessory factors > AUL clathrin uncoating protein (1):
- OSTLU_24322 (predicted protein)

Identifier: 22.1.6
Parent bin: Vesicle trafficking > clathrin coated vesicle (CCV) machinery
Child terms with annotated genes: Vesicle trafficking > clathrin coated vesicle (CCV) machinery > CCV accessory factors > MTV1 protein (1); Vesicle trafficking > clathrin coated vesicle (CCV) machinery > CCV accessory factors > AUL clathrin uncoating protein (1)
